Arginine biosynthesis in Urechidicola croceus LPB0138

Genome GCF_001761325.1 (Bacteroidota); 10 of 12 orthologous groups present.

- ArgA, N-acetylglutamate synthase (COG1246; EC 2.3.1.1): LPB138_RS15175 (WP_197505902.1, 163 aa)
- ArgB, N-acetylglutamate kinase (COG0548; EC 2.7.2.8): LPB138_RS07020 (WP_070236581.1, 260 aa)
- ArgC, N-acetyl-gamma-glutamylphosphate reductase (COG0002; EC 1.2.1.38): LPB138_RS06985 (WP_070236575.1, 325 aa)
- ArgD, Acetylornithine aminotransferase (COG4992; EC 2.6.1.11;EC 2.6.1.17): LPB138_RS02970 (WP_070235820.1, 395 aa), LPB138_RS04630 (WP_070236149.1, 411 aa), LPB138_RS06995 (WP_070236577.1, 375 aa)
- ArgE, Acetylornithine deacetylase (COG0624; EC 3.5.1.16): LPB138_RS07025 (WP_070236582.1, 352 aa), LPB138_RS07220 (WP_070236618.1, 463 aa)
- CarA, Carbamoylphosphate synthase small subunit (COG0505; EC 6.3.5.5): LPB138_RS14540 (WP_070237985.1, 368 aa)
- CarB, Carbamoylphosphate synthase large subunit (COG0458; EC 6.3.5.5): LPB138_RS00205 (WP_070235331.1, 949 aa)
- ArgF, Ornithine carbamoyltransferase (COG0078; EC 2.1.3.3): LPB138_RS07010 (WP_070238200.1, 315 aa)
- ArgG, Argininosuccinate synthase (COG0137; EC 6.3.4.5): LPB138_RS06980 (WP_070236574.1, 395 aa)
- ArgH, Argininosuccinate lyase (COG0165; EC 4.3.2.1): LPB138_RS07030 (WP_070236583.1, 428 aa)
Not found in this genome: ArgJ (COG1364), ArgD (COG0160)
